# Alanine, aspartate and glutamate metabolism - Acidaminococcus timonensis
KEGG pathway atio00250
Organism: Acidaminococcus timonensis (Prokaryotes > Bacteria > other Bacillota > Acidaminococcus)
Genes are placed on KEGG's reference pathway by orthology. The organism may not use every step.
Only part of this genome's gene assignments is listed here.
Class: Metabolism > Amino acid metabolism

[Reactions]
  L-Glutamine => Ammonia + L-Glutamate. L-Glutamine + H2O <=> L-Glutamate + Ammonia (R00256, EC 3.5.1.2, 6.3.5.5). Catalysed by glutaminase: glsA (ACFWTX_05820); carbamoyl-phosphate synthase large subunit: carB (ACFWTX_09730); carbamoyl-phosphate synthase small subunit: carA (ACFWTX_09725).
  L-Glutamine => Carbamoyl phosphate. 2 ATP + L-Glutamine + HCO3- + H2O <=> 2 ADP + Orthophosphate + L-Glutamate + Carbamoyl phosphate (R00575, EC 6.3.5.5). Catalysed by carbamoyl-phosphate synthase large subunit: carB; carbamoyl-phosphate synthase small subunit: carA.
  L-Glutamine => D-Glucosamine 6-phosphate. L-Glutamine + D-Fructose 6-phosphate <=> L-Glutamate + D-Glucosamine 6-phosphate (R00768, EC 2.6.1.16). Catalysed by glutamine---fructose-6-phosphate transaminase (isomerizing): glmS (ACFWTX_10360).
  L-Glutamine => 5-Phosphoribosylamine. 5-Phosphoribosylamine + Diphosphate + L-Glutamate <=> L-Glutamine + 5-Phospho-alpha-D-ribose 1-diphosphate + H2O (R01072, EC 2.4.2.14). Catalysed by amidophosphoribosyltransferase: purF (ACFWTX_09845).
  L-Aspartate => N6-(1,2-Dicarboxyethyl)-AMP. GTP + IMP + L-Aspartate <=> GDP + Orthophosphate + N6-(1,2-Dicarboxyethyl)-AMP (R01135, EC 6.3.4.4). Catalysed by adenylosuccinate synthase: purA (ACFWTX_05945).
  N6-(1,2-Dicarboxyethyl)-AMP => Fumarate. N6-(1,2-Dicarboxyethyl)-AMP <=> Fumarate + AMP (R01083, EC 4.3.2.2). Catalysed by adenylosuccinate lyase: purB (ACFWTX_05950).
  L-Aspartate => N-(L-Arginino)succinate. ATP + L-Citrulline + L-Aspartate <=> AMP + Diphosphate + N-(L-Arginino)succinate (R01954, EC 6.3.4.5). Catalysed by argininosuccinate synthase: argG (ACFWTX_03505).
  N-(L-Arginino)succinate => Fumarate. N-(L-Arginino)succinate <=> Fumarate + L-Arginine (R01086, EC 4.3.2.1). Catalysed by argininosuccinate lyase: argH (ACFWTX_03500).
